Coenzyme A biosynthesis in Cryobacterium zongtaii

Class: Cofactor biosynthesis. Proteins placed by automatic annotation (unreviewed entries).

Sub-pathway: CoA from (R)-pantothenate
Step 1 of 5: pantothenate kinase (EC 2.7.1.33). Genes: coaA (C3B61_00640, A0A2S3ZP81)
  (R)-pantothenate + ATP = (R)-4'-phosphopantothenate + ADP + H(+) [RHEA:16373]
Step 3 of 5: phosphopantothenoylcysteine decarboxylase (EC 4.1.1.36); phosphopantothenate--cysteine ligase (CTP) (EC 6.3.2.5). Genes: coaBC (C3B61_05765, A0A2S3ZIM8)
  N-[(R)-4-phosphopantothenoyl]-L-cysteine + H(+) = (R)-4'-phosphopantetheine + CO2 [RHEA:16793]
  (R)-4'-phosphopantothenate + L-cysteine + CTP = N-[(R)-4-phosphopantothenoyl]-L-cysteine + CMP + diphosphate + H(+) [RHEA:19397]
Step 4 of 5: pantetheine-phosphate adenylyltransferase (EC 2.7.7.3). Genes: coaD (C3B61_07200, A0A2S3ZJ88)
  (R)-4'-phosphopantetheine + ATP + H(+) = 3'-dephospho-CoA + diphosphate [RHEA:19801]
Step 5 of 5: dephospho-CoA kinase (EC 2.7.1.24). Genes: coaE (C3B61_05630, A0A2S3ZIJ5)
  3'-dephospho-CoA + ATP = ADP + CoA + H(+) [RHEA:18245]
